Organism: Streptosporangium subroseum. Proteins placed by automatic annotation (unreviewed entries).

Member: glutamate--cysteine ligase (EC 6.3.2.2). Genes: egtA (SAMN05216276_104059, A0A239MG61)
  L-cysteine + L-glutamate + ATP = gamma-L-glutamyl-L-cysteine + ADP + phosphate + H(+) [RHEA:13285]
Member: L-histidine N(alpha)-methyltransferase (EC 2.1.1.44). Genes: egtD (SAMN05216276_104062, A0A239MEW5)
  L-histidine + 3 S-adenosyl-L-methionine = hercynine + 3 S-adenosyl-L-homocysteine + 3 H(+) [RHEA:38471]
Member: gamma-glutamyl hercynylcysteine S-oxide synthase (EC 1.14.99.50). Genes: egtB (SAMN05216276_104060, A0A239MGW6)
  gamma-L-glutamyl-L-cysteine + hercynine + O2 = gamma-L-glutamyl-hercynylcysteine S-oxide + H2O [RHEA:42672]
Member: gamma-glutamyl hercynylcysteine S-oxide hydrolase (EC 3.5.1.118). Genes: egtC (SAMN05216276_104061, A0A239MFD1)
  gamma-L-glutamyl-hercynylcysteine S-oxide + H2O = S-(hercyn-2-yl)-L-cysteine S-oxide + L-glutamate [RHEA:42684]
Member: hercynylcysteine S-oxide lyase (EC 4.4.1.36). Genes: egtE (SAMN05216276_104063, A0A239MGI1)
  S-(hercyn-2-yl)-L-cysteine S-oxide + AH2 + H(+) = ergothioneine + pyruvate + A + NH4(+) [RHEA:42688]

Pathway: ergothioneine biosynthesis (amino-acid biosynthesis) in Streptosporangium subroseum.
